A KEGG organism pathway
Organism: Schistosoma haematobium (urinary blood fluke) (Eukaryotes > Animals > other Protostomes > Flatworms)
Projected from a reference pathway through KEGG orthologs, so not all of it need apply to this organism.

Reactions:
* 1-Phosphatidyl-D-myo-inositol => (GlcNAc)1 (Ino-P)1. UDP-N-acetyl-D-glucosamine + 1-Phosphatidyl-D-myo-inositol <=> UDP + G00143 (R05916, EC 2.4.1.198). Catalysed by phosphatidylinositol N-acetylglucosaminyltransferase subunit A: MS3_00010776; phosphatidylinositol N-acetylglucosaminyltransferase subunit P: MS3_00004562.
* (GlcNAc)1 (Ino-P)1 => (GlcN)1 (Ino-P)1. G00143 + H2O <=> G00144 + Acetate (R05917, EC 3.5.1.89). Catalysed by N-acetylglucosaminylphosphatidylinositol deacetylase: MS3_00005829.
* (GlcN)1 (Ino(acyl)-P)1 (Man)1 <=> (GlcN)1 (Ino(acyl)-P)1 (Man)2. G00146 + Dolichyl phosphate D-mannose <=> G13128 + Dolichyl phosphate (R12350, EC 2.4.1.-). Catalysed by GPI mannosyltransferase 2: MS3_00010677.
* (GlcN)1 (Ino(acyl)-P)1 (Man)2 (EtN)1 (P)1 => (GlcN)1 (Ino(acyl)-P)1 (Man)3 (EtN)1 (P)1. Dolichyl phosphate D-mannose + G00148 <=> Dolichyl phosphate + G00149 (R05922, EC 2.4.1.-). Catalysed by GPI mannosyltransferase 3: QTRT1_1 (MS3_00003232).
* (GlcN)1 (Ino(acyl)-P)1 (Man)3 (EtN)2 (P)2 => (GlcN)1 (Ino(acyl)-P)1 (Man)3 (EtN)3 (P)3. Phosphatidylethanolamine + G13044 <=> 1,2-Diacyl-sn-glycerol + G13152 (R12702, EC 2.7.-.-). Catalysed by ethanolamine phosphate transferase 2 subunit G: LAS21 (MS3_00003671).
* C22963 => C22964. C22963 + H2O <=> C22964 + Unsaturated fatty acid (R13394, EC 3.1.1.-). Catalysed by post-GPI attachment to proteins factor 3: PGAP3 (MS3_00005412).
* (GlcN)1 (Ino(acyl)-P)1 (Man)4 (EtN)2 (P)2 + Phosphatidylethanolamine => (GlcN)1 (Ino(acyl)-P)1 (Man)4 (EtN)3 (P)3. Phosphatidylethanolamine + G00141 <=> 1,2-Diacyl-sn-glycerol + G00151 (R05924, EC 2.7.-.-). Catalysed by ethanolamine phosphate transferase 2 subunit G: LAS21.
* C22966 => C22967. C22966 + H2O <=> C22967 + Unsaturated fatty acid (R13395, EC 3.1.1.-). Catalysed by post-GPI attachment to proteins factor 3: PGAP3.

Other genes on the map:
* GPAA1_1 (MS3_00008594): Glycosylphosphatidylinositol anchor attachment 1 protein [K05289]
* MS3_00006182: hypothetical protein [K05290]
* MS3_00006261: hypothetical protein [K05292]

Name of this pathway: Glycosylphosphatidylinositol (GPI)-anchor biosynthesis - Schistosoma haematobium (urinary blood fluke)
KEGG pathway shx00563
Class: Metabolism > Glycan biosynthesis and metabolism
